One subsystem of EMBL GEMs Rhodopseudomonas palustris JSC 3b, a genome-scale metabolic model of Rhodopseudomonas palustris JSC 3b: 122 reactions and 106 genes.
The model file names no subsystems; reactions are grouped by the subsystem or pathway that their identifiers have in BiGG, VMH, KEGG or MetaCyc, so a group may be only a fragment of its pathway.

reaction | equation | compartment | EC | gene rule | PMID
4-aminobenzoate synthase | 4-amino-4-deoxychorismate → 4-Aminobenzoate + H+ + Pyruvate | cytosol | 4.1.3.38 | WP_027276875.1 | -
Dihydropteroate synthase | 4-Aminobenzoate + 6-hydroxymethyl-dihydropterin pyrophosphate → Dihydropteroate + Diphosphate | cytosol | 2.5.1.15 | WP_027277886.1 | -
Dihydrofolate synthase | ATP + Dihydropteroate + L-Glutamate → ADP + 7,8-Dihydrofolate + H+ + Phosphate | cytosol | 6.3.2.17 | WP_027277886.1 or WP_027278934.1 | -
Dihydrofolate reductase | 7,8-Dihydrofolate + H+ + NADPH ⇌ NADP+ + 5,6,7,8-Tetrahydrofolate | cytosol | 1.5.1.3 | WP_027277689.1 | -
1-deoxy-D-xylulose 5-phosphate synthase | Glyceraldehyde 3-phosphate + H+ + Pyruvate → CO2 + 1-deoxy-D-xylulose 5-phosphate | cytosol | 2.2.1.7 | - | -
1-deoxy-D-xylulose reductoisomerase | 1-deoxy-D-xylulose 5-phosphate + H+ + NADPH → 2-C-methyl-D-erythritol 4-phosphate + NADP+ | cytosol | 1.1.1.267 | WP_027277441.1 | -
2-C-methyl-D-erythritol 4-phosphate cytidylyltransferase | 2-C-methyl-D-erythritol 4-phosphate + CTP + H+ → 4-(cytidine 5'-diphospho)-2-C-methyl-D-erythritol + Diphosphate | cytosol | 2.7.7.60 | - | -
4-(cytidine 5'-diphospho)-2-C-methyl-D-erythritol kinase | 4-(cytidine 5'-diphospho)-2-C-methyl-D-erythritol + ATP → 2-phospho-4-(cytidine 5'-diphospho)-2-C-methyl-D-erythritol + ADP + H+ | cytosol | 2.7.1.148 | WP_027278220.1 | -
2-C-methyl-D-erythritol 2,4-cyclodiphosphate synthase | 2-phospho-4-(cytidine 5'-diphospho)-2-C-methyl-D-erythritol → 2-C-methyl-D-erythritol 2,4-cyclodiphosphate + CMP | cytosol | 4.6.1.12 | WP_027277315.1 | -
2C-methyl-D-erythritol 2,4 cyclodiphosphate dehydratase | 2-C-methyl-D-erythritol 2,4-cyclodiphosphate + NADH → 1-hydroxy-2-methyl-2-(E)-butenyl 4-diphosphate + H2O + NAD+ | cytosol | - | WP_027277924.1 or WP_027278727.1 | -
1-hydroxy-2-methyl-2-(E)-butenyl 4-diphosphate reductase (dmpp) | H+ + 1-hydroxy-2-methyl-2-(E)-butenyl 4-diphosphate + NADH → Dimethylallyl diphosphate + H2O + NAD+ | cytosol | 1.17.1.2 | WP_027277912.1 or WP_027278942.1 | -
Dimethylallyltranstransferase | Dimethylallyl diphosphate + Isopentenyl diphosphate → Geranyl diphosphate + Diphosphate | cytosol | 2.5.1.1 | WP_027278219.1 or WP_027279530.1 or WP_037268320.1 | -
Geranyltranstransferase | Geranyl diphosphate + Isopentenyl diphosphate → Farnesyl diphosphate + Diphosphate | cytosol | 2.5.1.10 | WP_027278219.1 or WP_027279526.1 or WP_037268320.1 | -
Heme O synthase | Farnesyl diphosphate + H2O + Protoheme → Heme O + Diphosphate | cytosol | 2.5.1.- | WP_027279338.1 | -
Octaprenyl pyrophosphate synthase | Farnesyl diphosphate + 5 Isopentenyl diphosphate → All-trans-Octaprenyl diphosphate + 5 Diphosphate | cytosol | 2.5.1.90 | WP_027278219.1 | -
1,4-dihydroxy-2-naphthoate octaprenyltransferase | 1,4-Dihydroxy-2-naphthoate + All-trans-Octaprenyl diphosphate → 2-Demethylmenaquinone 8 + CO2 + H+ + Diphosphate | cytosol | - | - | -
S-adenosylmethione:2-demethylmenaquinone methyltransferase | 2-Demethylmenaquinone 8 + S-Adenosyl-L-methionine → S-Adenosyl-L-homocysteine + H+ + Menaquinone 8 | cytosol | - | WP_027278976.1 | -
L-aspartate oxidase | L-Aspartate + Menaquinone 8 → H+ + Iminoaspartate + Menaquinol 8 | cytosol | - | WP_027278206.1 | -
Quinolinate synthase | Dihydroxyacetone phosphate + Iminoaspartate → 2 H2O + Phosphate + Quinolinate | cytosol | 2.5.1.72 | WP_027278205.1 | -
Nicotinate-nucleotide diphosphorylase (carboxylating) | 2 H+ + 5-Phospho-alpha-D-ribose 1-diphosphate + Quinolinate → CO2 + Nicotinate D-ribonucleotide + Diphosphate | cytosol | 2.4.2.19 | WP_027278182.1 or WP_027278207.1 | -
Hydroxybenzoate octaprenyltransferase | 4-Hydroxybenzoate + All-trans-Octaprenyl diphosphate → 3-Octaprenyl-4-hydroxybenzoate + Diphosphate | cytosol | 2.5.1.39 | - | -
Octaprenyl-hydroxybenzoate decarboxylase | 3-Octaprenyl-4-hydroxybenzoate + H+ → 2-Octaprenylphenol + CO2 | cytosol | 4.1.1.98 | WP_027279343.1 or WP_027279344.1 or (WP_027279343.1 and WP_027279344.1) | -
2-Octaprenylphenol hydroxylase | 2-Octaprenylphenol + 0.5 O2 → 2-Octaprenyl-6-hydroxyphenol | cytosol | - | WP_027278975.1 | -
Undecaprenyl diphosphate synthase | Farnesyl diphosphate + 8 Isopentenyl diphosphate → 8 Diphosphate + Undecaprenyl diphosphate | cytosol | 2.5.1, 2.5.1.31, 2.5.1. | WP_027277167.1 or WP_027277443.1 | -
1-hydroxy-2-methyl-2-(E)-butenyl 4-diphosphate reductase (ipdp) | H+ + 1-hydroxy-2-methyl-2-(E)-butenyl 4-diphosphate + NADH → H2O + Isopentenyl diphosphate + NAD+ | cytosol | 1.17.1.2 | WP_027277912.1 or WP_027278942.1 | -
Pyridoxine 5'-phosphate synthase | 1-deoxy-D-xylulose 5-phosphate + NAD+ + O-Phospho-4-hydroxy-L-threonine → CO2 + H+ + 2 H2O + NADH + Pyridoxine 5'-phosphate + Phosphate | cytosol | - | WP_027276882.1 and WP_027277261.1 | -
Pyridoxine 5'-phosphate oxidase | O2 + Pyridoxine 5'-phosphate → Hydrogen peroxide + Pyridoxal 5'-phosphate | cytosol | 1.4.3.5 | WP_027279409.1 | -
D-alanine transaminase | D-Alanine + Pyridoxal 5'-phosphate → Pyridoxamine 5'-phosphate + Pyruvate | cytosol | - | WP_027277241.1 or WP_027278004.1 or WP_051402950.1 or (WP_027277241.1 and WP_051402950.1) | -
Hypothetical enyme | H2O + Pyridoxamine 5'-phosphate → Phosphate + Pyridoxamine | cytosol | 3.1.3.74 | - | -
Pyridoxamine 5'-phosphate oxidase | H2O + O2 + Pyridoxamine 5'-phosphate → Hydrogen peroxide + Ammonium + Pyridoxal 5'-phosphate | cytosol | 1.4.3.5 | WP_027279409.1 | -
Alanine transaminase | L-Alanine + Pyridoxal 5'-phosphate → Pyridoxamine 5'-phosphate + Pyruvate | cytosol | - | WP_027277241.1 or WP_027278004.1 or WP_051402950.1 or (WP_027277241.1 and WP_051402950.1) | -
Pyridoxal 5-phosphate phosphatase | H2O + Pyridoxal 5'-phosphate → Phosphate + Pyridoxal | cytosol | 3.1.3.74 | WP_027276673.1 | -
Pyridoxal kinase | ATP + Pyridoxal → ADP + H+ + Pyridoxal 5'-phosphate | cytosol | 2.7.1.35 | - | -
Thiazole phosphate synthesis | ATP + L-Cysteine + 1-deoxy-D-xylulose 5-phosphate + L-Tyrosine → 4-Methyl-5-(2-phosphoethyl)-thiazole + L-Alanine + AMP + CO2 + H+ + H2O + Diphosphate + 4-Hydroxy-benzyl alcohol | cytosol | - | WP_027277235.1 or WP_027277748.1 | -
Thiamine-phosphate diphosphorylase | 2-Methyl-4-amino-5-hydroxymethylpyrimidine diphosphate + 4-Methyl-5-(2-phosphoethyl)-thiazole + H+ → Diphosphate + Thiamin monophosphate | cytosol | 2.5.1.3 | WP_027277749.1 | -
Thiamine-phosphate kinase | ATP + Thiamin monophosphate → ADP + Thiamine diphosphate | cytosol | 2.7.4.16 | WP_027277235.1 | -
S-adenosylmethione:2-demthylmenaquinole methyltransferase (menaquinone 8) | 2-Demethylmenaquinol 8 + S-Adenosyl-L-methionine → S-Adenosyl-L-homocysteine + H+ + Menaquinol 8 | cytosol | 2.1.1.163 | WP_027278113.1 or WP_027278379.1 or WP_027278976.1 | -
4-amino-2-methyl-5-phosphomethylpyrimidine synthetase | 5-amino-1-(5-phospho-D-ribosyl)imidazole + H2O → 4-Amino-2-methyl-5-phosphomethylpyrimidine + 2 Formate + 4 H+ | cytosol | - | WP_027277750.1 | -
Phosphomethylpyrimidine kinase | 4-Amino-2-methyl-5-phosphomethylpyrimidine + ATP → 2-Methyl-4-amino-5-hydroxymethylpyrimidine diphosphate + ADP | cytosol | 2.7.4.7 | WP_027278114.1 | -
2-Methyl-4-amino-5-hydroxymethylpyrimidine diphosphatase | 2-Methyl-4-amino-5-hydroxymethylpyrimidine diphosphate + H2O → 4-Amino-2-methyl-5-phosphomethylpyrimidine + H+ + Phosphate | cytosol | - | WP_027276673.1 | -
4-amino-2-methyl-5-phosphomethylpyrimidine synthetase | 5-amino-1-(5-phospho-D-ribosyl)imidazole + H2O + NAD+ → 4-Amino-2-methyl-5-phosphomethylpyrimidine + 2 Formate + 3 H+ + NADH | cytosol | - | WP_027277750.1 | -
Aspartate 1-decarboxylase | L-Aspartate + H+ → Beta-Alanine + CO2 | cytosol | 4.1.1.15 | WP_027279275.1 | -
Pantothenate synthase | Beta-Alanine + ATP + (R)-Pantoate → AMP + H+ + (R)-Pantothenate + Diphosphate | cytosol | 6.3.2.1 | WP_027276804.1 | -
Pantothenate kinase | ATP + (R)-Pantothenate → D-4'-Phosphopantothenate + ADP + H+ | cytosol | 2.7.1.33 | WP_027278881.1 | -
L-aspartate oxidase | L-Aspartate + Ubiquinone-8 → H+ + Iminoaspartate + Ubiquinol-8 | cytosol | - | WP_027278206.1 | -
L-aspartate oxidase | L-Aspartate + Fumarate → H+ + Iminoaspartate + Succinate | cytosol | 1.5.99 | WP_027278206.1 | -
L-aspartate oxidase | L-Aspartate + O2 → H+ + Hydrogen peroxide + Iminoaspartate | cytosol | 1.4.3.16 | WP_027278206.1 | -
Biotin synthase (ala-L producing) | L-Cysteine + Dethiobiotin → L-Alanine + Biotin + 2 H+ | cytosol | - | WP_027277674.1 | -
Biotin synthase | Dethiobiotin + 2 Sulfur ⇌ Biotin + Hydrogen sulfide | cytosol | 2.8.1.6 | - | -
Biotin synthase | S-Adenosyl-L-methionine + Dethiobiotin + Sulfur → Biotin + 5'-Deoxyadenosine + H+ + L-Methionine | cytosol | 2.8.1.6 | WP_027277674.1 | -
5'-deoxyadenosine nuclosidase | 5'-Deoxyadenosine + H2O → 5'-deoxyribose + Adenine | cytosol | - | WP_027277914.1 | -
3,4-Dihydroxy-2-butanone-4-phosphate synthase | D-Ribulose 5-phosphate → 3,4-dihydroxy-2-butanone 4-phosphate + Formate + H+ | cytosol | 4.1.99.12 | WP_027278175.1 | -
Riboflavin synthase | 4-(1-D-Ribitylamino)-5-aminouracil + 3,4-dihydroxy-2-butanone 4-phosphate → 6,7-Dimethyl-8-(1-D-ribityl)lumazine + 2 H2O + Phosphate | cytosol | 2.5.1.78 | WP_027277237.1 or (WP_027277238.1 and WP_027278144.1) | -
Riboflavin synthase | 2 6,7-Dimethyl-8-(1-D-ribityl)lumazine → 4-(1-D-Ribitylamino)-5-aminouracil + Riboflavin | cytosol | 2.5.1.9 | WP_027277237.1 or WP_027277238.1 or WP_027278144.1 or (WP_027277238.1 and WP_027278144.1) | -
Riboflavin kinase | ATP + Riboflavin → ADP + FMN + H+ | cytosol | 2.7.1.26 | WP_027278158.1 or WP_037268787.1 | -
FMN adenylyltransferase | ATP + FMN + H+ → FAD + Diphosphate | cytosol | 2.7.7.2 | WP_027278158.1 | -
FMN reductase | FMN + H+ + NADH → Reduced FMN + NAD+ | cytosol | 1.5.1.42 | WP_027278565.1 | -
1,4-dihydroxy-2-napthoyl-CoA synthase | H+ + O-Succinylbenzoyl-CoA → 1,4-dihydroxy-2-napthoyl-CoA + H2O | cytosol | - | - | -
1,4-dihydroxy-2-napthoyl-CoA thioesterase | 1,4-dihydroxy-2-napthoyl-CoA + H2O → CoA + 1,4-Dihydroxy-2-naphthoate + H+ | cytosol | - | WP_037268440.1 | -
Erythrose 4-phosphate dehydrogenase | D-Erythrose 4-phosphate + H2O + NAD+ ⇌ 4-Phospho-D-erythronate + 2 H+ + NADH | cytosol | 1.2.1.72 | WP_027279354.1 | -
Erythronate 4-phosphate (4per) dehydrogenase | 4-Phospho-D-erythronate + NAD+ ⇌ H+ + NADH + 2-Oxo-3-hydroxy-4-phosphobutanoate | cytosol | 1.1.1.290 | - | -
O-Phospho-4-hydroxy-L-threonine:2-oxoglutarate aminotransferase | L-Glutamate + 2-Oxo-3-hydroxy-4-phosphobutanoate ⇌ 2-Oxoglutarate + O-Phospho-4-hydroxy-L-threonine | cytosol | 2.6.1.52 | - | -
4-Hydroxy-L-threonine synthase | H2O + O-Phospho-4-hydroxy-L-threonine → 4-Hydroxy-L-threonine + Phosphate | cytosol | 4.2.3.1 | WP_027279333.1 | -
4-Hydroxy-L-threonine kinase | 4-Hydroxy-L-threonine + ATP → ADP + H+ + O-Phospho-4-hydroxy-L-threonine | cytosol | 2.7.1 | - | -
GDP diphosphokinase | ATP + GDP → AMP + H+ + Guanosine 3',5'-bis(diphosphate) | cytosol | 2.7.6.5 | WP_027277262.1 | -
Guanosine-3',5'-bis(diphosphate) 3'-diphosphatase | H2O + Guanosine 3',5'-bis(diphosphate) → GDP + Diphosphate | cytosol | 3.1.7.2 | WP_027276660.1 or WP_027277262.1 | -
Gamma-glutamylcysteine synthetase | ATP + L-Cysteine + L-Glutamate → ADP + Gamma-L-Glutamyl-L-cysteine + H+ + Phosphate | cytosol | 6.3.2.2 | - | -
Glutathione synthetase | ATP + Gamma-L-Glutamyl-L-cysteine + Glycine → ADP + Reduced glutathione + H+ + Phosphate | cytosol | 6.3.2.3 | WP_027278875.1 | -
Glutathione oxidoreductase | Oxidized glutathione + H+ + NADPH ⇌ 2 Reduced glutathione + NADP+ | cytosol | 1.8.1.7 | WP_027277803.1 | -
Glutathione hydralase (periplasmic) | Reduced glutathione + H2O → Cys-Gly + L-Glutamate | periplasm | 3.4.19, 3.4.19.13 | WP_027279179.1 | -
GTP cyclohydrolase I | GTP + H2O → 2-Amino-4-hydroxy-6-(erythro-1,2,3-trihydroxypropyl)dihydropteridine triphosphate + Formate + H+ | cytosol | 3.5.4.16 | WP_027277407.1 or WP_027277559.1 | -
Dihydroneopterin triphosphate pyrophosphatase | 2-Amino-4-hydroxy-6-(erythro-1,2,3-trihydroxypropyl)dihydropteridine triphosphate + H2O → Dihydroneopterin monophosphate + H+ + Diphosphate | cytosol | 3.6.1.67 | WP_027277059.1 or WP_027278697.1 or WP_027279190.1 or WP_051403036.1 | -
Dihydroneopterin monophosphate dephosphorylase | Dihydroneopterin monophosphate + H2O → Dihydroneopterin + Phosphate | cytosol | 3.6.1.- | WP_027277059.1 or WP_027278194.1 or WP_027279190.1 or WP_051403036.1 | -
Dihydroneopterin aldolase reversible | Dihydroneopterin ⇌ 6-hydroxymethyl dihydropterin + Glycolaldehyde | cytosol | 4.1.2.25 | WP_027277887.1 | -
6-hydroxymethyl-dihydropterin pyrophosphokinase | 6-hydroxymethyl dihydropterin + ATP → 6-hydroxymethyl-dihydropterin pyrophosphate + AMP + H+ | cytosol | 2.7.6.3 | - | -
GTP cyclohydrolase II (25drapp) | GTP + 3 H2O → 2,5-Diamino-6-(ribosylamino)-4-(3H)-pyrimidinone 5'-phosphate + Formate + 2 H+ + Diphosphate | cytosol | 3.5.4.25 | WP_027278175.1 | -
Diaminohydroxyphosphoribosylaminopryrimidine deaminase (25drapp) | 2,5-Diamino-6-(ribosylamino)-4-(3H)-pyrimidinone 5'-phosphate + H+ + H2O → 5-Amino-6-(5'-phosphoribosylamino)uracil + Ammonium | cytosol | 3.5.4.26 | WP_027277239.1 | -
5-amino-6-(5-phosphoribosylamino)uracil reductase | 5-Amino-6-(5'-phosphoribosylamino)uracil + H+ + NADPH → 5-Amino-6-(5'-phosphoribitylamino)uracil + NADP+ | cytosol | 1.1.1.193 | WP_027277239.1 | -
Pyrimidine phosphatase | 5-Amino-6-(5'-phosphoribitylamino)uracil + H2O → 4-(1-D-Ribitylamino)-5-aminouracil + Phosphate | cytosol | 3.1.3.- | - | -
GTP diphosphokinase | ATP + GTP → AMP + Guanosine 3'-diphosphate 5'-triphosphate + H+ | cytosol | 2.7.6.5 | WP_027276660.1 or WP_027277262.1 | -
Guanosine 3'-diphosphate 5'-triphosphate 3'-diphosphatase | Guanosine 3'-diphosphate 5'-triphosphate + H2O → GTP + Diphosphate | cytosol | 3.1.7.2 | WP_027277262.1 | -
Hydroxymethylpyrimidine kinase (ATP) | 4-Amino-5-hydroxymethyl-2-methylpyrimidine + ATP → 4-Amino-2-methyl-5-phosphomethylpyrimidine + ADP + H+ | cytosol | 2.7.1.49 | WP_027278114.1 | -
Lipoyl(octanoyl) transferase | H+ + Octanoyl-ACP (n-C8:0ACP) → Acyl carrier protein + Octanoate (protein bound) | cytosol | - | WP_027276792.1 | -
Lipoate synthase | [4Fe-4S] iron-sulfur cluster + 2 S-Adenosyl-L-methionine + H+ + NAD+ + Octanoate (protein bound) → [2Fe-2S] iron-sulfur cluster + 2 5'-Deoxyadenosine + 2 Fe2+ + Lipoate (protein bound) + 2 L-Methionine + NADH | cytosol | - | WP_027277318.1 | -
Biotin synthase | [2Fe-2S] iron-sulfur cluster + S-Adenosyl-L-methionine + Dethiobiotin → [2Fe-1S] desulfurated iron-sulfur cluster + Biotin + 5'-Deoxyadenosine + H+ + L-Methionine | cytosol | - | WP_027277674.1 | -
ISC [2Fe-2S] regeneration | [2Fe-1S] desulfurated iron-sulfur cluster + IscS with bound sulfur + IscU scaffold protein → 4 H+ + IscS sulfur acceptor protein + IscU with bound [2Fe-2S] cluster | cytosol | - | (WP_027278295.1 and WP_037269173.1) or (WP_027278295.1 and WP_051402905.1) | -
ISC Cysteine desulfuration | L-Cysteine + IscS sulfur acceptor protein → L-Alanine + IscS with bound sulfur | cytosol | - | WP_037269173.1 or WP_051402905.1 | -
ISC [2Fe-2S] Synthesis II | FADH2 + 2 Fe2+ + 2 IscS with bound sulfur + IscU with bound [2Fe-2S] cluster → FAD + 6 H+ + 2 IscS sulfur acceptor protein + IscU with two bound [2Fe-2S] clusters | cytosol | - | (WP_027278295.1 and WP_037269173.1) or (WP_027278295.1 and WP_051402905.1) | -
ISC [4Fe-4S] Reduction | FADH2 + 2 H+ + IscU with two bound [2Fe-2S] clusters → FAD + IscU with bound [4Fe-4S] cluster | cytosol | - | (WP_027278295.1 and WP_037269173.1) or (WP_027278295.1 and WP_051402905.1) | -
ISC [4Fe-4S] Transfer | 4 H+ + IscU with bound [4Fe-4S] cluster → [4Fe-4S] iron-sulfur cluster + IscU scaffold protein | cytosol | - | (WP_027278295.1 and WP_037269173.1) or (WP_027278295.1 and WP_051402905.1) | -
ISC [2Fe-2S] Transfer | 4 H+ + IscU with bound [2Fe-2S] cluster → [2Fe-2S] iron-sulfur cluster + IscU scaffold protein | cytosol | - | (WP_027278295.1 and WP_037269173.1) or (WP_027278295.1 and WP_051402905.1) | -
SUF [2Fe-2S] regeneration | [2Fe-1S] desulfurated iron-sulfur cluster + ATP + H2O + SufBCD scaffold complex + SufSE with bound sulfur → ADP + 5 H+ + Phosphate + SufBCD with bound [2Fe-2S] cluster + SufSE sulfur acceptor complex | cytosol | - | WP_027277052.1 and WP_027277053.1 and WP_027277054.1 and WP_027277878.1 and WP_027279400.1 | -
SUF [2Fe-2S] Synthesis II | ATP + FADH2 + 2 Fe2+ + H2O + SufBCD with bound [2Fe-2S] cluster + 2 SufSE with bound sulfur → ADP + FAD + 7 H+ + Phosphate + SufBCD with two bound [2Fe-2S] clusters + 2 SufSE sulfur acceptor complex | cytosol | - | - | -
SUF [4Fe-4S] Reduction | FADH2 + 2 H+ + SufBCD with two bound [2Fe-2S] clusters → FAD + SufBCD with bound [4Fe-4S] cluster | cytosol | - | WP_027277052.1 and WP_027277053.1 and WP_027277054.1 | -
SUF [4Fe-4S] Transfer | 4 H+ + SufBCD with bound [4Fe-4S] cluster → [4Fe-4S] iron-sulfur cluster + SufBCD scaffold complex | cytosol | - | WP_027277052.1 and WP_027277053.1 and WP_027277054.1 and WP_027278311.1 | -
SUF Cysteine desulfuration | L-Cysteine + SufSE sulfur acceptor complex → L-Alanine + SufSE with bound sulfur | cytosol | - | WP_027277878.1 and WP_027279400.1 | -
SUF [2Fe-2S] Transfer | 4 H+ + SufBCD with bound [2Fe-2S] cluster → [2Fe-2S] iron-sulfur cluster + SufBCD scaffold complex | cytosol | - | WP_027277052.1 and WP_027277053.1 and WP_027277054.1 and WP_027278311.1 | -
Ferrochelatase | Fe2+ + Protoporphyrin → 2 H+ + Protoheme | cytosol | 4.99.1.1 | WP_027279290.1 | -
Sirohydrochlorin ferrochelatase | Fe2+ + Sirohydrochlorin → 3 H+ + Siroheme | cytosol | 4.99.1.4 | WP_027276455.1 or WP_027276576.1 | -
3-methyl-2-oxobutanoate hydroxymethyltransferase | 3-Methyl-2-oxobutanoate + H2O + 5,10-Methylenetetrahydrofolate → 2-Dehydropantoate + 5,6,7,8-Tetrahydrofolate | cytosol | 2.1.2.11 | WP_027276850.1 | -
2-dehydropantoate 2-reductase | 2-Dehydropantoate + H+ + NADPH → NADP+ + (R)-Pantoate | cytosol | 1.1.1.169 | WP_027277822.1 | -
NAD diphosphatase | H2O + NAD+ → AMP + 2 H+ + NMN | cytosol | 3.6.1.9 | WP_027277711.1 or WP_027279282.1 | -
Nicotinamide-nucleotide adenylyltransferase | ATP + H+ + NMN → NAD+ + Diphosphate | cytosol | 2.7.7.18 | WP_027278194.1 | -
NAD kinase | ATP + NAD+ → ADP + H+ + NADP+ | cytosol | 2.7.1.23 | WP_027277549.1 | -
NAD synthase (nh3) | ATP + Deamino-NAD+ + Ammonium → AMP + H+ + NAD+ + Diphosphate | cytosol | 6.3.1.5 | WP_027277799.1 | -
Nmn hydrolysis | H2O + NMN → Phosphate + N Ribosylnicotinamide C11H15N2O5 | extracellular space | 3.1.3.5 | WP_027276540.1 | -
Phosphopantothenoylcysteine decarboxylase | N-((R)-4-Phosphopantothenoyl)-L-cysteine + H+ → CO2 + Pantetheine 4'-phosphate | cytosol | 4.1.1.36 | WP_027278974.1 | -
Pantetheine-phosphate adenylyltransferase | ATP + H+ + Pantetheine 4'-phosphate → Dephospho-CoA + Diphosphate | cytosol | 2.7.7.3 | WP_027277305.1 | -
Dephospho-CoA kinase | ATP + Dephospho-CoA → ADP + CoA + H+ | cytosol | 2.7.1.24 | WP_027278894.1 | -
Ribosylnicotinamide kinase | ATP + N Ribosylnicotinamide C11H15N2O5 → ADP + H+ + NMN | cytosol | 2.7.1.22 | WP_027277024.1 | -
Coproporphyrinogen oxidase (O2 required) | Coproporphyrinogen III + 2 H+ + O2 → 2 CO2 + 2 H2O + Protoporphyrinogen IX | cytosol | 1.3.3.3 | WP_027279527.1 or WP_037267846.1 | -
Protoporphyrinogen oxidase (aerobic) | 1.5 O2 + Protoporphyrinogen IX → 3 H2O + Protoporphyrin | cytosol | 1.3.3.4 | WP_027278897.1 or WP_051403030.1 | -
Oxygen Independent coproporphyrinogen-III oxidase | 2 S-Adenosyl-L-methionine + Coproporphyrinogen III → 2 CO2 + 2 5'-Deoxyadenosine + 2 L-Methionine + Protoporphyrinogen IX | cytosol | 1.3.99.22 | WP_027276546.1 or WP_027278871.1 | -
Glutamate-1-semialdehyde aminotransferase | L-Glutamate 1-semialdehyde ⇌ 5-Amino-4-oxopentanoate | cytosol | 5.4.3.8 | WP_080674824.1 | -
Porphobilinogen synthase | 2 5-Amino-4-oxopentanoate → H+ + 2 H2O + Porphobilinogen | cytosol | 4.2.1.24 | WP_027277249.1 | -
Hydroxymethylbilane synthase | H2O + 4 Porphobilinogen → Hydroxymethylbilane + 4 Ammonium | cytosol | 4.3.1.8 | WP_027279516.1 | -
Uroporphyrinogen-III synthase | Hydroxymethylbilane → H2O + Uroporphyrinogen III | cytosol | 4.2.1.75 | - | -
Uroporphyrinogen methyltransferase | 2 S-Adenosyl-L-methionine + Uroporphyrinogen III → 2 S-Adenosyl-L-homocysteine + Dihydrosirohydrochlorin + H+ | cytosol | 2.1.1.107 | WP_027276455.1 or WP_027276576.1 | -
Sirohydrochlorin dehydrogenase (NAD) | Dihydrosirohydrochlorin + NAD+ → H+ + NADH + Sirohydrochlorin | cytosol | 1.3.1.76 | WP_027276455.1 or WP_027276576.1 | -
Uroporphyrinogen decarboxylase (uroporphyrinogen III) | 4 H+ + Uroporphyrinogen III → 4 CO2 + Coproporphyrinogen III | cytosol | 4.1.1.37 | WP_027279522.1 | -
Glutamyl-tRNA reductase | L-Glutamyl-tRNA(Glu) + H+ + NADPH → L-Glutamate 1-semialdehyde + NADP+ + TRNA (Glu) | cytosol | 1.2.1.70 | - | -
Glutamyl-tRNA synthetase | ATP + L-Glutamate + TRNA (Glu) → AMP + L-Glutamyl-tRNA(Glu) + Diphosphate | cytosol | 6.1.1.24 | WP_027277432.1 or WP_027279247.1 | -

Subsystem: Cofactor and Prosthetic Group Biosynthesis